# Coenzyme metabolism > tetrapyrrol biosynthesis > siroheme biosynthesis

Organism: Micromonas commoda
Source: MapMan bin assignment (PLAZA 5.0)

Coenzyme metabolism > tetrapyrrol biosynthesis > siroheme biosynthesis > uroporphyrinogen III methyltransferase (2):
- MCO11G851
- MCO12G109

Coenzyme metabolism > tetrapyrrol biosynthesis > siroheme biosynthesis > sirohydrochlorin ferrochelatase (1):
MCO08G118

Identifier: 7.12.3
Parent bin: Coenzyme metabolism > tetrapyrrol biosynthesis
Child terms with annotated genes: Coenzyme metabolism > tetrapyrrol biosynthesis > siroheme biosynthesis > uroporphyrinogen III methyltransferase (2); Coenzyme metabolism > tetrapyrrol biosynthesis > siroheme biosynthesis > sirohydrochlorin ferrochelatase (1)
